Glycogen biosynthesis in Polymorphospora rubra

Class: Glycan biosynthesis. Proteins placed by automatic annotation (unreviewed entries).

Other members. Genes: glgB (Prubr_69310, A0A810NA11)
